Pathway: Citrate cycle (TCA cycle) - Rhodoferax saidenbachensis
KEGG pathway rsb00020
Organism: Rhodoferax saidenbachensis (Prokaryotes > Bacteria > Betaproteobacteria > Rhodoferax)
Derived from the reference map by orthology, which does not show that the pathway is active here.
Only part of this genome's gene assignments is listed here.
Class: Metabolism > Carbohydrate metabolism

The citrate cycle (TCA cycle, Krebs cycle) is an important aerobic pathway for the final steps of the oxidation of carbohydrates and fatty acids. The cycle starts with acetyl-CoA, the activated form of acetate, derived from glycolysis and pyruvate oxidation for carbohydrates and from beta oxidation of fatty acids. The two-carbon acetyl group in acetyl-CoA is transferred to the four-carbon compound of oxaloacetate to form the six-carbon compound of citrate. In a series of reactions two carbons in citrate are oxidized to CO2 and the reaction pathway supplies NADH for use in the oxidative phosphorylation and other metabolic processes. The pathway also supplies important precursor metabolites including 2-oxoglutarate. At the end of the cycle the remaining four-carbon part is transformed back to oxaloacetate. According to the genome sequence data, many organisms seem to lack genes for the full cycle, but contain genes for specific segments.

Citrate cycle (TCA cycle, Krebs cycle) (module M00009, complete in this genome)
Step 1: Acetyl-CoA + Oxaloacetate <=> Citrate. Citrate + CoA <=> Acetyl-CoA + H2O + Oxaloacetate (R00351, EC 2.3.3.1). Catalysed by citrate synthase: RS694_06355.
Step 2: Citrate <=> Isocitrate. Citrate <=> cis-Aconitate + H2O (R01325, EC 4.2.1.3). Catalysed by aconitate hydratase 2 / 2-methylisocitrate dehydratase: RS694_06405; aconitate hydratase A / 2-methylisocitrate dehydratase: acnA (RS694_13410). Then: Isocitrate <=> cis-Aconitate + H2O (R01900, EC 4.2.1.3). Catalysed by aconitate hydratase 2 / 2-methylisocitrate dehydratase: RS694_06405; aconitate hydratase A / 2-methylisocitrate dehydratase: acnA. Alternatively: Citrate <=> Isocitrate (R01324, EC 4.2.1.3). Catalysed by aconitate hydratase 2 / 2-methylisocitrate dehydratase: RS694_06405; aconitate hydratase A / 2-methylisocitrate dehydratase: acnA.
Step 3: Isocitrate => 2-Oxoglutarate. Isocitrate + NADP+ <=> Oxalosuccinate + NADPH + H+ (R01899, EC 1.1.1.42). Catalysed by isocitrate dehydrogenase: RS694_08255, RS694_08265. Then: Oxalosuccinate <=> 2-Oxoglutarate + CO2 (R00268, EC 1.1.1.42). Catalysed by isocitrate dehydrogenase: RS694_08255, RS694_08265. Alternatively: Isocitrate + NADP+ <=> 2-Oxoglutarate + CO2 + NADPH + H+ (R00267, EC 1.1.1.42). Catalysed by isocitrate dehydrogenase: RS694_08255, RS694_08265.
Step 4: 2-Oxoglutarate + Enzyme N6-(lipoyl)lysine => [Dihydrolipoyllysine-residue succinyltransferase] S-succinyldihydrolipoyllysine. 2-Oxoglutarate + Thiamin diphosphate <=> 3-Carboxy-1-hydroxypropyl-ThPP + CO2 (R00621, EC 1.2.4.2). Catalysed by 2-oxoglutarate dehydrogenase E1 component: RS694_11430. Then: 3-Carboxy-1-hydroxypropyl-ThPP + Enzyme N6-(lipoyl)lysine <=> [Dihydrolipoyllysine-residue succinyltransferase] S-succinyldihydrolipoyllysine + Thiamin diphosphate (R03316, EC 1.2.4.2). Catalysed by 2-oxoglutarate dehydrogenase E1 component: RS694_11430. Alternatively: 2-Oxoglutarate + Enzyme N6-(lipoyl)lysine <=> [Dihydrolipoyllysine-residue succinyltransferase] S-succinyldihydrolipoyllysine + CO2 (R01700, EC 1.2.4.2). Catalysed by 2-oxoglutarate dehydrogenase E1 component: RS694_11430.
Step 5: [Dihydrolipoyllysine-residue succinyltransferase] S-succinyldihydrolipoyllysine <=> Succinyl-CoA + Enzyme N6-(dihydrolipoyl)lysine. Succinyl-CoA + Enzyme N6-(dihydrolipoyl)lysine <=> CoA + [Dihydrolipoyllysine-residue succinyltransferase] S-succinyldihydrolipoyllysine (R02570, EC 2.3.1.61). Catalysed by 2-oxoglutarate dehydrogenase E2 component (dihydrolipoamide succinyltransferase): RS694_11425.
Step 6: Enzyme N6-(dihydrolipoyl)lysine <=> Enzyme N6-(lipoyl)lysine. Enzyme N6-(dihydrolipoyl)lysine + NAD+ <=> Enzyme N6-(lipoyl)lysine + NADH + H+ (R07618, EC 1.8.1.4). Catalysed by dihydrolipoyl dehydrogenase: RS694_11420, RS694_11705.
Step 7: Succinyl-CoA <=> Succinate. ATP + Succinate + CoA <=> ADP + Orthophosphate + Succinyl-CoA (R00405, EC 6.2.1.5). Catalysed by succinyl-CoA synthetase alpha subunit: RS694_19510; succinyl-CoA synthetase beta subunit: RS694_19515.
Step 8: Succinate <=> Fumarate. Quinone + Succinate <=> Hydroquinone + Fumarate (R02164, EC 1.3.5.1). Catalysed by succinate dehydrogenase flavoprotein subunit: RS694_06370; succinate dehydrogenase iron-sulfur subunit: sdhB (RS694_06365); succinate dehydrogenase cytochrome b subunit: RS694_06380; succinate dehydrogenase membrane anchor subunit: RS694_06375.
Step 9: Fumarate <=> (S)-Malate. (S)-Malate <=> Fumarate + H2O (R01082, EC 4.2.1.2). Catalysed by fumarate hydratase, class I: RS694_07685; fumarate hydratase, class II: RS694_07690.
Step 10: (S)-Malate <=> Oxaloacetate. (S)-Malate + NAD+ <=> Oxaloacetate + NADH + H+ (R00342, EC 1.1.1.37). Catalysed by malate dehydrogenase: RS694_06390.

Pyruvate oxidation, pyruvate => acetyl-CoA (module M00307, complete in this genome)
Step 1: Pyruvate + Thiamin diphosphate => 2-(alpha-Hydroxyethyl)thiamine diphosphate. Pyruvate + Thiamin diphosphate <=> 2-(alpha-Hydroxyethyl)thiamine diphosphate + CO2 (R00014, EC 1.2.4.1). Catalysed by pyruvate dehydrogenase E1 component: RS694_11720.
Step 2: 2-(alpha-Hydroxyethyl)thiamine diphosphate + Enzyme N6-(lipoyl)lysine <=> [Dihydrolipoyllysine-residue acetyltransferase] S-acetyldihydrolipoyllysine + Thiamin diphosphate (R03270, EC 1.2.4.1). Catalysed by pyruvate dehydrogenase E1 component: RS694_11720.
Step 3: [Dihydrolipoyllysine-residue acetyltransferase] S-acetyldihydrolipoyllysine <=> Acetyl-CoA + Enzyme N6-(dihydrolipoyl)lysine. Acetyl-CoA + Enzyme N6-(dihydrolipoyl)lysine <=> CoA + [Dihydrolipoyllysine-residue acetyltransferase] S-acetyldihydrolipoyllysine (R02569, EC 2.3.1.12). Catalysed by pyruvate dehydrogenase E2 component (dihydrolipoyllysine-residue acetyltransferase): RS694_11715.
- Alternative to steps 1-3: Pyruvate => Acetyl-CoA. Pyruvate + CoA + NAD+ <=> Acetyl-CoA + CO2 + NADH + H+ (R00209, EC 1.2.1.104). Catalysed by pyruvate dehydrogenase E1 component: RS694_11720; dihydrolipoyl dehydrogenase: RS694_11420, RS694_11705; pyruvate dehydrogenase E2 component (dihydrolipoyllysine-residue acetyltransferase): RS694_11715.
Step 4: Enzyme N6-(dihydrolipoyl)lysine <=> Enzyme N6-(lipoyl)lysine. Reaction R07618 (RS694_11420, RS694_11705), as in step 6 of module M00009.

Further reactions
- Oxaloacetate => Phosphoenolpyruvate. GTP + Oxaloacetate <=> GDP + Phosphoenolpyruvate + CO2 (R00431, EC 4.1.1.32). Catalysed by phosphoenolpyruvate carboxykinase (GTP): RS694_01005.
- Oxaloacetate => Phosphoenolpyruvate. ITP + Oxaloacetate <=> IDP + Phosphoenolpyruvate + CO2 (R00726, EC 4.1.1.32). Catalysed by phosphoenolpyruvate carboxykinase (GTP): RS694_01005.

Modules complete in this genome
- Citrate cycle, first carbon oxidation, oxaloacetate => 2-oxoglutarate (M00010)
- Citrate cycle, second carbon oxidation, 2-oxoglutarate => oxaloacetate (M00011)
- Gluconeogenesis, oxaloacetate => fructose-6P (M00003)
- Citrate cycle (TCA cycle, Krebs cycle) (M00009)
- Pyruvate oxidation, pyruvate => acetyl-CoA (M00307)
